A KEGG organism pathway
Organism: Arvicanthis niloticus (African grass rat) (Eukaryotes > Animals > Mammals > Rodents)
Derived from the reference map by orthology, which does not show that the pathway is active here.

[Interactions and regulation (reference wiring, genes placed by orthology)]
* Acetylcholine activates Chrm3.
* Chrm3 activates Gnaq.
* Gnaq activates Plcb4 group (Plcb4, Plcb1, Plcb2, Plcb3).
* Plcb4 group activates Diacylglycerol and D-myo-Inositol 1,4,5-trisphosphate.
* Diacylglycerol activates Prkca/Prkcb/Prkcg.
* D-myo-Inositol 1,4,5-trisphosphate activates Itpr1/Itpr2/Itpr3.
* Cck is linked to Cckar (relation type not given).
* Cckar activates Gnaq.
* Cckar indirectly activates Cd38/Bst1/117701559 [CD38].
* Cd38/Bst1/117701559 [CD38] activates Cyclic ADP-ribose and Nicotinic acid adenine dinucleotide phosphate.
* Cyclic ADP-ribose activates Ryr2.
* Nicotinic acid adenine dinucleotide phosphate activates Tpcn2.
* Calcium cation acts indirectly on Kcnq1.
* Calcium cation activates Clca1 group (Clca1, Clca2, Clca4, 117707078 [CLCA3_4]) and Kcnma1.
* Calcium cation activates Ryr2.
* Sct is linked to Sctr (relation type not given).
* Sctr activates 117703732 [GNAS]/117703734 [GNAS].
* 117703732 [GNAS]/117703734 [GNAS] activates Adcy1 group (Adcy1, Adcy2, Adcy3, Adcy4, Adcy5, Adcy6, Adcy7, Adcy8, Adcy9).
* Adcy1 group activates 3',5'-Cyclic AMP.
* 3',5'-Cyclic AMP indirectly activates Kcnma1 and Cftr.

[Genes]
* Pla2g1b (117698243): phospholipase A2 isoform X1 [K01047; EC 3.1.1.4]
* Pla2g12a (117706562): group XIIA secretory phospholipase A2 [K01047; EC 3.1.1.4]
* Pla2g2d (117708164): group IID secretory phospholipase A2 [K01047; EC 3.1.1.4]
* Pla2g5 (117708642): calcium-dependent phospholipase A2 isoform X1 [K01047; EC 3.1.1.4]
* Pla2g2a (117708643): phospholipase A2, membrane associated [K01047; EC 3.1.1.4]
* Pla2g2f (117708930): group IIF secretory phospholipase A2 [K01047; EC 3.1.1.4]
* Pla2g2c (117709431): putative inactive group IIC secretory phospholipase A2 [K01047; EC 3.1.1.4]
* Pla2g2e (117709444): group IIE secretory phospholipase A2 [K01047; EC 3.1.1.4]
* 117709810: group 10 secretory phospholipase A2 isoform X1 [K01047; EC 3.1.1.4]
* Pla2g3 (117713058): group 3 secretory phospholipase A2 [K01047; EC 3.1.1.4]
* Pla2g12b (117724889): group XIIB secretory phospholipase A2-like protein isoform X1 [K01047; EC 3.1.1.4]
* Pla2g1b (143437633): phospholipase A2 isoform X1 [K01047; EC 3.1.1.4]
* 117706695: alpha-amylase 1 [K01176; EC 3.2.1.1]
* 117707013: pancreatic alpha-amylase 2a5 [K01176; EC 3.2.1.1]
* 117707095: pancreatic alpha-amylase 2a5-like [K01176; EC 3.2.1.1]
* 117701559: ADP-ribosyl cyclase/cyclic ADP-ribose hydrolase 1 [K01242; EC 3.2.2.6, 2.4.99.20]
* Cd38 (117712457): ADP-ribosyl cyclase/cyclic ADP-ribose hydrolase 1 [K01242; EC 3.2.2.6, 2.4.99.20]
* Cpb1 (117707479): carboxypeptidase B [K01291; EC 3.4.17.2]
* Cpa2 (117720562): carboxypeptidase A2 [K01298; EC 3.4.17.15]
* Cpb2 (117705889): carboxypeptidase B2 [K01300; EC 3.4.17.20]
* Ctrb2 (117723190): chymotrypsinogen B2 [K01310; EC 3.4.21.1]
* 117720717: cationic trypsin-3 [K01312; EC 3.4.21.4]
* 117720732: trypsin-4 [K01312; EC 3.4.21.4]
* 117720789: trypsin-4-like [K01312; EC 3.4.21.4]
* 117721014: trypsin-4 [K01312; EC 3.4.21.4]
* 117721015: anionic trypsin-2-like isoform X1 [K01312; EC 3.4.21.4]
* 117721016: trypsin-4-like [K01312; EC 3.4.21.4]
* 117721017: anionic trypsin-2 [K01312; EC 3.4.21.4]
* 117721018: anionic trypsin-2-like [K01312; EC 3.4.21.4]
* 117709196: chymotrypsin-like elastase family member 3B [K01345; EC 3.4.21.70]
* 117708917: chymotrypsin-like elastase family member 2A [K01346; EC 3.4.21.71]
* Fxyd2 (117699293): sodium/potassium-transporting ATPase subunit gamma isoform X1 [K01538]
* Fxyd2 (143439121): sodium/potassium-transporting ATPase subunit gamma isoform X1 [K01538]
* Atp1a3 (117707426): sodium/potassium-transporting ATPase subunit alpha-3 isoform X1 [K01539; EC 7.2.2.13]
* Atp1a1 (117707671): sodium/potassium-transporting ATPase subunit alpha-1 [K01539; EC 7.2.2.13]
* 117721387: sodium/potassium-transporting ATPase subunit alpha-2 [K01539; EC 7.2.2.13]
* 117721554: sodium/potassium-transporting ATPase subunit alpha-4 [K01539; EC 7.2.2.13]
* Atp1b3 (117693784): sodium/potassium-transporting ATPase subunit beta-3 [K01540]
* Atp1b4 (117694611): protein ATP1B4 isoform X1 [K01540]
* Atp1b2 (117710658): sodium/potassium-transporting ATPase subunit beta-2 isoform X1 [K01540]
* Atp1b1 (117716086): sodium/potassium-transporting ATPase subunit beta-1 [K01540]
* Prkca (117709948): protein kinase C alpha type isoform X1 [K02677; EC 2.7.11.13]
* Chrm3 (117714391): muscarinic acetylcholine receptor M3 [K04131]
* Cckar (117712999): cholecystokinin receptor type A [K04194]
* Rap1a (117707587): ras-related protein Rap-1A [K04353]
* Rac1 (117697870): ras-related C3 botulinum toxin substrate 1 isoform X1 [K04392]
* Rac1 (143438080): ras-related C3 botulinum toxin substrate 1 isoform X1 [K04392]
* 117715446: Ras homolog gene family, member A [K04513]
* Rhoa (117725075): transforming protein RhoA [K04513]
* Sctr (117716236): secretin receptor isoform X1 [K04588]
* 117703732: guanine nucleotide-binding protein G(s) subunit alpha [K04632]
* 117703734: guanine nucleotide-binding protein G(s) subunit alpha [K04632]
* Gnaq (117705469): guanine nucleotide-binding protein G(q) subunit alpha [K04634]
* Kcnq1 (117712161): potassium voltage-gated channel KQT-like subfamily member 1 [K04926]
* Kcnma1 (117705827): potassium large conductance calcium-activated channel subfamily M alpha member 1 [K04936]
* Itpr1 (117714720): inositol 1,4,5-trisphosphate-gated calcium channel ITPR1 [K04958]
* Itpr2 (117714743): inositol 1,4,5-trisphosphate-gated calcium channel ITPR2 [K04959]
* Itpr3 (117724336): inositol 1,4,5-trisphosphate-gated calcium channel ITPR3 isoform X1 [K04960]
* Ryr2 (117713400): ryanodine receptor 2 [K04962]
* Trpc1 (117693698): transient receptor potential cation channel subfamily C member 1 [K04964]
* Clca1 (117707192): calcium-activated chloride channel regulator 1 [K05027]
* Clca2 (117706541): calcium-activated chloride channel regulator 2 [K05028]
* 117707078: calcium-activated chloride channel regulator 3A-1-like [K05030]
* Clca4 (117707083): calcium-activated chloride channel regulator 4 [K05030]
* Cftr (117720697): cystic fibrosis transmembrane conductance regulator [K05031; EC 5.6.1.6]
* Cck (117693551): cholecystokinin [K05226]
* Sct (117721059): secretin [K05263]
* Slc9a1 (117708502): sodium/hydrogen exchanger 1 [K05742]
* Atp2b3 (117694485): plasma membrane calcium-transporting ATPase 3 isoform X1 [K05850; EC 7.2.2.10]
* Atp2b1 (117696458): plasma membrane calcium-transporting ATPase 1 isoform X1 [K05850; EC 7.2.2.10]
* Atp2b2 (117714778): plasma membrane calcium-transporting ATPase 2 isoform X1 [K05850; EC 7.2.2.10]
* Atp2b4 (117716113): plasma membrane calcium-transporting ATPase 4 [K05850; EC 7.2.2.10]
* Atp2b1 (143436126): plasma membrane calcium-transporting ATPase 1 isoform X1 [K05850; EC 7.2.2.10]
* Atp2a2 (117697839): sarcoplasmic/endoplasmic reticulum calcium ATPase 2 [K05853; EC 7.2.2.10]
* Atp2a1 (117705440): sarcoplasmic/endoplasmic reticulum calcium ATPase 1 isoform X1 [K05853; EC 7.2.2.10]
* Atp2a3 (117710680): sarcoplasmic/endoplasmic reticulum calcium ATPase 3 [K05853; EC 7.2.2.10]
* Atp2a2 (143437743): sarcoplasmic/endoplasmic reticulum calcium ATPase 2 [K05853; EC 7.2.2.10]
* Plcb4 (117703017): 1-phosphatidylinositol 4,5-bisphosphate phosphodiesterase beta-4 isoform X8 [K05858; EC 3.1.4.11]
* Plcb1 (117703351): LOW QUALITY PROTEIN: 1-phosphatidylinositol 4,5-bisphosphate phosphodiesterase beta-1 [K05858; EC 3.1.4.11]
* Plcb2 (117703529): 1-phosphatidylinositol 4,5-bisphosphate phosphodiesterase beta-2 isoform X2 [K05858; EC 3.1.4.11]
* Plcb3 (117712005): 1-phosphatidylinositol 4,5-bisphosphate phosphodiesterase beta-3 isoform X1 [K05858; EC 3.1.4.11]
* Rap1b (117696422): ras-related protein Rap-1b [K07836]
* Rap1b (143436226): Ras-related protein Rap-1B [K07836]
* Rab3d (117713861): ras-related protein Rab-3D [K07884]
* Rab27b (117719888): ras-related protein Rab-27B isoform X2 [K07886]
* Rab8a (117721534): ras-related protein Rab-8A [K07901]
* Rab11a (143439409): ras-related protein Rab-11A [K07904]
* Adcy1 (117712590): adenylate cyclase type 1 isoform X1 [K08041; EC 4.6.1.1]
* Adcy2 (117723703): adenylate cyclase type 2 [K08042; EC 4.6.1.1]
* Adcy3 (117716811): adenylate cyclase type 3 isoform X1 [K08043; EC 4.6.1.1]
* Adcy4 (117704978): adenylate cyclase type 4 isoform X1 [K08044; EC 4.6.1.1]
* Adcy5 (117717749): adenylate cyclase type 5 [K08045; EC 4.6.1.1]
* Adcy6 (117718589): adenylate cyclase type 6 [K08046; EC 4.6.1.1]
* Adcy7 (117723273): adenylate cyclase type 7 [K08047; EC 4.6.1.1]
* Adcy8 (117718712): adenylate cyclase type 8 isoform X1 [K08048; EC 4.6.1.1]
* Adcy9 (117710708): adenylate cyclase type 9 [K08049; EC 4.6.1.1]
* Cpa1 (117720772): carboxypeptidase A1 [K08779; EC 3.4.17.1]
* Cpa3 (117707533): mast cell carboxypeptidase A isoform X1 [K08780; EC 3.4.17.1]
* Ctrl (117723376): chymotrypsin-like protease [K09632; EC 3.4.21.-]
* Slc12a2 (117719578): solute carrier family 12 member 2 isoform X2 [K10951]
* Cel (117704395): bile salt-activated lipase [K12298; EC 3.1.1.3, 3.1.1.13]
* Slc4a4 (117713185): LOW QUALITY PROTEIN: electrogenic sodium bicarbonate cotransporter 1 [K13575]
* Slc4a2 (117721023): anion exchange protein 2 isoform X1 [K13855]
* 117718645: pancreatic triacylglycerol lipase isoform X1 [K14073; EC 3.1.1.3]
* 117715905: inactive pancreatic lipase-related protein 1 [K14074; EC 3.1.1.3]
* 117719302: pancreatic lipase-related protein 2 [K14075; EC 3.1.1.3]
* Tpcn2 (117698187): two pore calcium channel protein 2 isoform X1 [K14077]
* Slc26a3 (117717367): LOW QUALITY PROTEIN: chloride anion exchanger [K14078]
* Bst1 (117712864): ADP-ribosyl cyclase/cyclic ADP-ribose hydrolase 2 [K18152; EC 3.2.2.6, 2.4.99.20]
* Ca2 (117719135): carbonic anhydrase 2 [K18245; EC 4.2.1.1]
* Prkcb (117717067): protein kinase C beta type isoform X1 [K19662; EC 2.7.11.13]
* Prkcg (117701003): protein kinase C gamma type isoform X1 [K19663; EC 2.7.11.13]
* Prkcg (143440904): protein kinase C gamma type [K19663; EC 2.7.11.13]

Name of this pathway: Pancreatic secretion - Arvicanthis niloticus (African grass rat)
KEGG pathway anu04972
Class: Organismal Systems > Digestive system

The pancreas performs both exocrine and endocrine functions. The exocrine pancreas consists of two parts, the acinar and duct cells. The primary functions of pancreatic acinar cells are to synthesize and secrete digestive enzymes. Stimulation of the cell by secretagogues such as acetylcholine (ACh) and cholecystokinin (CCK) causes the generation of an intracellular Ca2+ signal. This signal, in turn, triggers the fusion of the zymogen granules with the apical plasma membrane, leading to the polarised secretion of the enzymes. The major task of pancreatic duct cells is the secretion of fluid and bicarbonate ions (HCO3-), which neutralize the acidity of gastric contents that enter the duodenum. An increase in intracellular cAMP by secretin is one of the major signals of pancreatic HCO3- secretion. Activation of the CFTR Cl- channel and the CFTR-dependent Cl-/HCO3- exchange activities is responsible for cAMP-induced HCO3- secretion.
